Organism: Kribbella antibiotica. Proteins placed by automatic annotation (unreviewed entries).

Sub-pathway: L-ectoine from L-aspartate 4-semialdehyde
Step 3 of 3: ectoine synthase (EC 4.2.1.108). Genes: E1263_39975 (A0A4R4YKW9)
  (2S)-4-acetamido-2-aminobutanoate = L-ectoine + H2O [RHEA:17281]

Pathway: ectoine biosynthesis (amine and polyamine biosynthesis) in Kribbella antibiotica.
